AGORA2 Eggerthella lenta CC86D54: Ubiquinone and other terpenoid-quinone biosynthesis
Organism: Eggerthella lenta CC86D54
24 reactions and 10 genes.

- chorismate → 4-hydroxybenzoate + Pyruvate in the cytosol. Chorismate pyruvate lyase (EC 4.1.3.40), no gene assigned. MetaNetX MNXR1161.
- 4-hydroxybenzoate + all-trans-Octaprenyl diphosphate → 3-Octaprenyl-4-hydroxybenzoate + Diphosphate in the cytosol. Hydroxybenzoate octaprenyltransferase (EC 2.5.1.39), no gene assigned. MetaNetX MNXR55621.
- 3-Octaprenyl-4-hydroxybenzoate + H+ → 2-Octaprenylphenol + CO2 in the cytosol. Octaprenyl-hydroxybenzoate decarboxylase (EC 4.1.1.-), no gene assigned. MetaNetX MNXR3978.
- 2-Octaprenylphenol + 2 ATP + 3 H2O + NAD+ → 2-Octaprenyl-6-hydroxyphenol + 2 ADP + 3 H+ + NADH + 2 phosphate in the cytosol. 2-Octaprenylphenol hydroxylase (anaerobic), no gene assigned. MetaNetX MNXR3981.
- 2-Octaprenyl-6-hydroxyphenol + S-Adenosyl-L-methionine → 2-Octaprenyl-6-methoxyphenol + S-Adenosyl-L-homocysteine + H+ in the cytosol. 2-octaprenyl-6-hydroxyphenol methylase (EC 2.1.1.222, 2.1.1.64), no gene assigned. MetaNetX MNXR3953.
- 2-Octaprenyl-6-methoxyphenol + 2 ATP + 3 H2O + NAD+ → 2-Octaprenyl-6-methoxy-1,4-benzoquinol + 2 ADP + 3 H+ + NADH + 2 phosphate in the cytosol. 2-octaprenyl-6-methoxyphenol hydroxylase (anaerobic) (EC 1.14.13.-), no gene assigned.
- 2-Octaprenyl-6-methoxy-1,4-benzoquinol + S-Adenosyl-L-methionine → 2-Octaprenyl-3-methyl-6-methoxy- 1,4-benzoquinol + S-Adenosyl-L-homocysteine + H+ in the cytosol. 2-Octaprenyl-6-methoxy-benzoquinol methylase (EC 2.1.1.201), no gene assigned. MetaNetX MNXR69584.
- 2-Octaprenyl-3-methyl-6-methoxy- 1,4-benzoquinol + 2 ATP + 3 H2O + NAD+ → 2-Octaprenyl-3-methyl-5-hydroxy-6-methoxy-1,4-benzoquinol + 2 ADP + 3 H+ + NADH + 2 phosphate in the cytosol. 2-Octaprenyl-3-methyl-6-methoxy-1,4-benzoquinol hydroxylase (anaerobic) (EC 1.14.13.-), no gene assigned. MetaNetX MNXR69587.
- 2-Octaprenyl-3-methyl-5-hydroxy-6-methoxy-1,4-benzoquinol + S-Adenosyl-L-methionine → S-Adenosyl-L-homocysteine + H+ + Ubiquinol-8 in the cytosol. 3-Dimethylubiquinonol 3-methyltransferase (EC 2.1.1.64), no gene assigned. MetaNetX MNXR1632.
- S-Adenosyl-L-homocysteine + Menaquinol 7 + NADP+ → 2-Demethylmenaquinone 7 + S-Adenosyl-L-methionine + NADPH in the cytosol. S-adenosylmethione,2-demthylmenaquinone methyltransferase (menaquinone 7), no gene assigned. MetaNetX MNXR93929.
- 2-Demethylmenaquinone 7 + CO2 + NADH + Diphosphate → 1,4-Dihydroxy-2-naphthoate + all-trans-Heptaprenyl diphosphate + NAD+ in the cytosol. 1,4-dihydroxy-2-naphthoate polyprenyltransferase (EC 2.5.1.74), no gene assigned. MetaNetX MNXR79883.
- 1,4-Dihydroxy-2-naphthoate + all-trans-Octaprenyl diphosphate → 2-Demethylmenaquinone 8 + CO2 + H+ + Diphosphate in the cytosol. 1,4-dihydroxy-2-naphthoate octaprenyltransferase, no gene assigned.
- 2-Demethylmenaquinone 8 + S-Adenosyl-L-methionine ⇌ S-Adenosyl-L-homocysteine + H+ + Menaquinone 8 in the cytosol. S-adenosylmethione:2-demthylmenaquinone methyltransferase (menaquinone 8), no gene assigned. MetaNetX MNXR68360.
- 1,4-Dihydroxy-2-naphthoate + H+ + all-trans-Octaprenyl diphosphate → 2-Demethylmenaquinol 8 + CO2 + Diphosphate in the cytosol. 1,4-dihydroxy-2-naphthoate octaprenyltransferase (EC 2.5.1.74), no gene assigned. MetaNetX MNXR55224.
- 2-Demethylmenaquinol 8 + S-Adenosyl-L-methionine → S-Adenosyl-L-homocysteine + H+ + Menaquinol 8 in the cytosol. S-adenosylmethione:2-demthylmenaquinole methyltransferase (menaquinone 8) (EC 2.1.1.163), no gene assigned. MetaNetX MNXR710.
- 2-Oxoglutarate + H+ + Isochorismate ⇌ 2-Succinyl-6-hydroxy-2,4-cyclohexadiene-1-carboxylate + CO2 + Pyruvate in the cytosol. 2 succinyl 6 hydroxy 2 4 cyclohexadiene 1 carboxylate synthase (EC 4.2.99.20, 2.2.1.9), no gene assigned. MetaNetX MNXR27537.
- 2-Succinyl-6-hydroxy-2,4-cyclohexadiene-1-carboxylate → H2O + o-Succinylbenzoate in the cytosol. O-succinylbenzoate-CoA synthase (EC 4.2.1.-), no gene assigned. MetaNetX MNXR4945.
- ATP + CoA + o-Succinylbenzoate → AMP + Diphosphate + O-Succinylbenzoyl-CoA in the cytosol. o-succinylbenzoate-CoA ligase (EC 6.2.1.26), encoded by Eggerthella_lenta_CC86D54.CDS.894 or Eggerthella_lenta_CC86D54.CDS.894_CDS. MetaNetX MNXR4944.
- H+ + O-Succinylbenzoyl-CoA → 1,4-Dihydroxy-2-naphthoyl-CoA + H2O in the cytosol. 1,4-dihydroxy-2-naphthoyl-CoA synthase, encoded by Eggerthella_lenta_CC86D54.CDS.893_CDS or Eggerthella_lenta_CC86D54.CDS.893.
- 1,4-Dihydroxy-2-naphthoyl-CoA + H2O → CoA + 1,4-Dihydroxy-2-naphthoate + H+ in the cytosol. 1,4-dihydroxy-2-naphthoyl-CoA hydrolase, no gene assigned.
- O-Succinylbenzoyl-CoA → CoA + 1,4-Dihydroxy-2-naphthoate in the cytosol. naphthoate synthase (EC 4.1.3.36), encoded by Eggerthella_lenta_CC86D54.CDS.893 or Eggerthella_lenta_CC86D54.CDS.893_CDS. MetaNetX MNXR3857.
- chorismate ⇌ Isochorismate in the cytosol. isochorismate synthase (EC 5.4.99.6), encoded by (Eggerthella_lenta_CC86D54.CDS.887 or Eggerthella_lenta_CC86D54.CDS.887_CDS) or (Eggerthella_lenta_CC86D54.CDS.887 or Eggerthella_lenta_CC86D54.CDS.887_CDS) or (Eggerthella_lenta_CC86D54.CDS.887_CDS or Eggerthella_lenta_CC86D54.CDS.887). MetaNetX MNXR3070.
- 2-Oxoglutarate + H+ + Isochorismate → 2-Succinyl-5-enolpyruvyl-6-hydroxy-3-cyclohexene-1-carboxylate + CO2 in the cytosol. 2-succinyl-5-enolpyruvyl-6-hydroxy-3-cyclohexene-1-carboxylic-acid synthase (EC 2.2.1.9), encoded by Eggerthella_lenta_CC86D54.CDS.888 or Eggerthella_lenta_CC86D54.CDS.888_CDS. MetaNetX MNXR57284.
- 2-Succinyl-5-enolpyruvyl-6-hydroxy-3-cyclohexene-1-carboxylate → 2-Succinyl-6-hydroxy-2,4-cyclohexadiene-1-carboxylate + Pyruvate in the cytosol. 2-succinyl-6-hydroxy-2,4-cyclohexadiene-1-carboxylate synthase (EC 4.2.99.20), encoded by Eggerthella_lenta_CC86D54.CDS.889 or Eggerthella_lenta_CC86D54.CDS.889_CDS. MetaNetX MNXR57288.

Genes: Eggerthella_lenta_CC86D54.CDS.893_CDS, Eggerthella_lenta_CC86D54.CDS.893, Eggerthella_lenta_CC86D54.CDS.887, Eggerthella_lenta_CC86D54.CDS.887_CDS, Eggerthella_lenta_CC86D54.CDS.888, Eggerthella_lenta_CC86D54.CDS.888_CDS, Eggerthella_lenta_CC86D54.CDS.889, Eggerthella_lenta_CC86D54.CDS.889_CDS, Eggerthella_lenta_CC86D54.CDS.894, Eggerthella_lenta_CC86D54.CDS.894_CDS